Organism: Segatella baroniae B14. Proteins placed by automatic annotation (unreviewed entries).

Other members. Genes: PBR_0312 (D8E086)

Pathway: purine nucleoside salvage (purine metabolism) in Segatella baroniae B14.
